# External stimuli response > virus > virus movement > plasmodesmal protein (PDLP)

Organism: Lotus japonicus
Source: MapMan bin assignment (PLAZA 5.0)

Genes assigned to this bin (8):
Lj5g0002147 Lj5g0018540 Lj6g0016655 LjContig00141g0024748 Lj5g0027639 Lj1g0001888 Lj1g0023406 Lj4g0021988

Identifier: 26.11.1.1
Parent bin: External stimuli response > virus > virus movement
